A KEGG organism pathway
Organism: Bradyrhizobium sediminis (Prokaryotes > Bacteria > Alphaproteobacteria > Bradyrhizobium)
Derived from the reference map by orthology, which does not show that the pathway is active here.
Only part of this genome's gene assignments is listed here.

[Genes]
- pnp (KMZ68_00235): polyribonucleotide nucleotidyltransferase [K00962; EC 2.7.7.8]
- eno (KMZ68_14665): phosphopyruvate hydratase [K01689; EC 4.2.1.11]
- rho (KMZ68_00965): transcription termination factor Rho [K03628]
- recQ (KMZ68_02785): ATP-dependent DNA helicase RecQ [K03654; EC 5.6.2.4]
- hfq (KMZ68_13630): host factor-I protein [K03666]
- dnaK (KMZ68_00765): molecular chaperone DnaK [K04043]
- groL (KMZ68_13165): chaperonin GroEL [K04077; EC 5.6.1.7]
- groL (KMZ68_17435): chaperonin GroEL [K04077; EC 5.6.1.7]
- groL (KMZ68_22155): chaperonin GroEL [K04077; EC 5.6.1.7]
- rnr (KMZ68_15900): ribonuclease R [K12573; EC 3.1.13.1]
- KMZ68_14980: ribonuclease J [K12574; EC 3.1.-.-]

This pathway is RNA degradation - Bradyrhizobium sediminis.
KEGG pathway bsei03018
Class: Genetic Information Processing > Folding, sorting and degradation

The correct processing, quality control and turnover of cellular RNA molecules are critical to many aspects in the expression of genetic information. In eukaryotes, two major pathways of mRNA decay exist and both pathways are initiated by poly(A) shortening of the mRNA. In the 5' to 3' pathway, this is followed by decapping which then permits the 5' to 3' exonucleolytic degradation of transcripts. In the 3' to 5' pathway, the exosome, a large multisubunit complex, plays a key role. The exosome exists in archaeal cells, too. In bacteria, endoribonuclease E, a key enzyme involved in RNA decay and processing, organizes a protein complex called degradosome. RNase E or R interacts with the phosphate-dependent exoribonuclease polynucleotide phosphorylase, DEAD-box helicases, and additional factors in the RNA-degrading complex.
